Organism: Marine Group I thaumarchaeote SCGC AAA799-D11. Proteins placed by automatic annotation (unreviewed entries).

Other members. Genes: AAA799D11_01848 (A0A087RLX9)

Pathway: protein glycosylation (protein modification) in Marine Group I thaumarchaeote SCGC AAA799-D11.
